One subsystem of Psteckii (Penicillium-GEMs), a genome-scale metabolic model of Penicillium steckii: 4 reactions and 2 genes.
The model file names no subsystems; reactions are grouped by the subsystem or pathway that their identifiers have in BiGG, VMH, KEGG or MetaCyc, so a group may be only a fragment of its pathway.

- H+ + 3-oxo-(11Z)-eicos-11-enoyl-CoA + NADPH -> NADP+ + 3R-hydroxy-(11Z)-eicos-11-enoyl-CoA in the CCO-CYTOSOL. no name ENZRXN-21769, encoded by PENSP13T00000006040.
- H+ + trans-lesqueroloyl-CoA + NADPH -> lesqueroloyl-CoA + NADP+ in the CCO-CYTOSOL. trans-lesqueroloyl-CoA reductase, encoded by PENSP13T00000010110.
- NADPH + H+ + 3-oxo-lesqueroloyl-CoA -> NADP+ + 3R-hydroxy-lesqueroloyl-CoA in the CCO-CYTOSOL. 3-oxo-lesqueroloyl-CoA reductase, encoded by PENSP13T00000006040.
- (2E,11Z)-icosa-2,11-dienoyl-CoA + NADPH + H+ -> NADP+ + (11Z)-icosenoyl-CoA in the CCO-CYTOSOL. no name ENZRXN-21771, encoded by PENSP13T00000010110.

Genes: PENSP13T00000006040, PENSP13T00000010110

Subsystem: hydroxylated fatty acid biosynthesis (plants)